Glycolate biosynthesis in Pelistega suis

Class: Organic acid metabolism. Proteins placed by automatic annotation (unreviewed entries).

Sub-pathway: glycolate from 2-phosphoglycolate
Step 1 of 1: phosphoglycolate phosphatase (EC 3.1.3.18). Genes: HKX39_01100 (A0A849P191)
  2-phosphoglycolate + H2O = glycolate + phosphate [RHEA:14369]
